Organism: Mycoplasmopsis californica. Proteins placed by automatic annotation (unreviewed entries).

Sub-pathway: acetyl-CoA from acetate
Step 1 of 2: acetate kinase (EC 2.7.2.1). Genes: ackA-1 (MCFN_00140, A0A059XQY4), ackA-2 (MCFN_01610, A0A059XVV4)
  acetate + ATP = acetyl phosphate + ADP [RHEA:11352]

Pathway: acetyl-CoA biosynthesis (metabolic intermediate biosynthesis) in Mycoplasmopsis californica.
